L-histidine biosynthesis in Hydnomerulius pinastri MD-312

Class: Amino-acid biosynthesis. Proteins placed by automatic annotation (unreviewed entries).

Sub-pathway: L-histidine from 5-phospho-alpha-D-ribose 1-diphosphate
Step 1 of 9: ATP phosphoribosyltransferase (EC 2.4.2.17). Genes: HYDPIDRAFT_31597 (A0A0C9VT43)
  1-(5-phospho-beta-D-ribosyl)-ATP + diphosphate = 5-phospho-alpha-D-ribose 1-diphosphate + ATP [RHEA:18473]
Step 8 of 9: histidinol-phosphatase (EC 3.1.3.15). Genes: HYDPIDRAFT_95056 (A0A0C9W5P9)
  L-histidinol phosphate + H2O = L-histidinol + phosphate [RHEA:14465]
